Heme O biosynthesis in Trinickia violacea

Class: Porphyrin-containing compound metabolism. Proteins placed by automatic annotation (unreviewed entries).

Sub-pathway: heme O from protoheme
Step 1 of 1: heme o synthase (EC 2.5.1.141). Genes: ctaB (FAZ95_02245, A0A4P8IHE4)
  heme b + (2E,6E)-farnesyl diphosphate + H2O = Fe(II)-heme o + diphosphate [RHEA:28070]
